MapMan bin: Polyamine metabolism > polyamine conjugation > polyamine N-acetyltransferase (NATA)
Species: Oryza sativa Kitaake
Database: MapMan bin assignment (PLAZA 5.0)
Identifier: 8.4.3
Parent bin: Polyamine metabolism > polyamine conjugation

Genes assigned to this bin (1):
- OsKitaake03g041400
